MapMan bin: Protein biosynthesis > organelle machinery > mitochondrial ribosome biogenesis > large ribosomal subunit proteome > component bL9m
Species: Manihot esculenta
Database: MapMan bin assignment (MapMan store resource 540)
Identifier: 17.6.1.2.7
Parent bin: Protein biosynthesis > organelle machinery > mitochondrial ribosome biogenesis > large ribosomal subunit proteome

Genes assigned to this bin (1):
- LOC110610926 (50S ribosomal protein L9)
